Organism: Gossypium arboreum
Source: PlantGSEA

Genes (8):
Cotton_A_25615, Cotton_A_33020, Cotton_A_36295, Cotton_A_15347, Cotton_A_17856, Cotton_A_35147, Cotton_A_23557, Cotton_A_21032

Gene list: PUTATIVE_RECEPTOR_LIKE_PROTEIN_KINASE_PPC:1.9.3
PPC:1.9.3 Putative receptor like protein kinase
